# Traes_6DL_88DFCF552 targets

Organism: Triticum aestivum
Source: PlantRegMap

Genes with the motif in their promoter (1093):
Traes_2BS_5D2D065F8, EPlTAEG00000005285, Traes_6AS_5BEE2313B, TRAES3BF075200070CFD_g, Traes_6AS_915BE7DE1, Traes_4BS_36FB68446, Traes_5DL_2000C1FAE, Traes_4DS_75ADC8B4C, Traes_2AS_2980E0300, Traes_4AL_5EC714CAD, Traes_5AS_73B14A3CC, Traes_5AL_F525493ED, TRAES3BF020300010CFD_g, Traes_2AL_8ECB0467C, Traes_7DL_3064235CC, TRAES3BF099600030CFD_g, Traes_2AL_00791FA7A, Traes_3DS_7938CF030, Traes_6AL_8A5E06C77, Traes_2BL_F33ACFA9E, TRAES3BF155700040CFD_TG, TRAES3BF104600010CFD_g, Traes_1AL_96D184BF0, Traes_3AL_99E1BA06E, TRAES3BF264600050CFD_g,
Traes_5AL_3777CEE34, Traes_1AL_B07DFAE2B, Traes_5BL_44DB2B3BA, Traes_5BL_2111E509E, Traes_6DS_92A158DAE, Traes_1BS_BC261B717, Traes_4DS_B8B299754, EPlTAEG00000005799, Traes_7DL_E70F7D52C, Traes_2AL_5BAA81897, Traes_6AS_9FEA860B1, Traes_5BL_4986C55FA, Traes_6BS_E666616D0, Traes_2DS_072F43960, TRAES3BF113200170CFD_g, Traes_3DS_ACBE8EADC, Traes_5DL_C368F5097, EPlTAEG00000001263, Traes_5BL_247741273, Traes_4BL_AE89272F2, Traes_1AS_AF7382E08, Traes_1AS_635B2EFA3, Traes_4DS_45749D7DD, TRAES3BF048700120CFD_g, Traes_5DS_AB059A433,
Traes_2AL_70D5C9790, Traes_4AL_5ABA739C0, Traes_4DS_7F093892D, Traes_2AL_409AB7647, Traes_4DL_596279576, Traes_2BL_A2533B69C, Traes_2DL_48AE2A225, Traes_5DL_7590229F9, Traes_7DL_99E1BA06E2, Traes_3DL_0561AB365, Traes_4DS_E6EBB0A02, Traes_6DS_9C14A2153, Traes_7AL_38E309909, Traes_6BS_E1B76DB14, EPlTAEG00000002131, Traes_1AL_25F25D8A1, Traes_4AS_99E1BA06E, TRAES3BF033000030CFD_g, Traes_7AL_AF80E007F, Traes_3B_E735811B8, Traes_4BL_E186EF346, TRAES3BF053300030CFD_g, Traes_1DL_4B7506819, Traes_1BS_2CB2C53C1, Traes_1AL_BBF76C3B2,
Traes_7DL_368399B7A, Traes_2BS_069C173B6, Traes_4AL_DF8AEC77D, Traes_1AL_147ADC339, EPlTAEG00000008200, Traes_4BL_6E95D642C, Traes_2AS_C975FDB2C, EPlTAEG00000008023, TRAES3BF061500140CFD_g, Traes_5DS_06815FBE3, Traes_2BS_99E1BA06E, Traes_7BS_309A845E5, EPlTAEG00000000877, Traes_1DL_C5B2202DE, Traes_1DS_FF7D2C424, Traes_3DS_FCF0515D7, Traes_2AL_894F080B5, Traes_4AL_376528A00, Traes_1BS_DC3B517EE, Traes_2AL_E458CB56A, Traes_5DL_BCFA9DA27, Traes_7DS_63A6D2749, Traes_5BL_A2B3C697A, Traes_5BS_EFE196D2A, Traes_5BL_847F410C2,
Traes_4BS_6F5336870, Traes_1AL_BCAF60B2A, Traes_2BS_D76508CF5, Traes_4BL_38E55D7B4, Traes_2BL_8528DAC4D, Traes_7DL_6D797FC98, Traes_6BL_92A65F04F, Traes_4AS_E4402765A, Traes_5BL_D011ADEC6, Traes_2DL_49C1B57AA, Traes_2BS_80E866F57, Traes_1BL_FD97D9FAF, Traes_4AL_E78C22264, Traes_4DL_0CF2B8964, Traes_7DL_C560F4F3F, Traes_3DL_FDC994904, Traes_5AL_C9159E011, Traes_6AS_4A74E9415, Traes_2AS_57126A6E5, Traes_5DL_4F154BA28, Traes_2BL_7A73E13F9, Traes_5BL_077708991, Traes_1DL_B38045FC5, Traes_4AL_3F6750B4B, Traes_7DL_D97CBECCD,
EPlTAEG00000005682, Traes_7AS_24F57B6F0, Traes_1AS_6728BDE9B, Traes_6AS_18398F328, Traes_4AL_B6C20BAB9, Traes_2BL_A8C8ACB9C, Traes_6AL_3B2EC17FE, Traes_5BL_64564B1BB, Traes_7DS_BD1770FB1, Traes_7AL_04D939077, EPlTAEG00000005591, Traes_7AS_B97E6044F, TRAES3BF123200020CFD_g, Traes_5BL_7128E6FAB, Traes_1DL_6FC70C7BF, Traes_3DS_BB402655B, EPlTAEG00000001452, EPlTAEG00000002719, EPlTAEG00000004129, Traes_3AL_09E476C2D, Traes_2DS_819A60F1E, Traes_4BL_19AB87331, EPlTAEG00000000499, Traes_4BS_99E1BA06E, Traes_6BS_AF2D31043,
EPlTAEG00000002752, Traes_1AS_E7B17235A, Traes_2AS_C6A3F9AD9, Traes_2DS_157E4A557, Traes_5BL_D87CC26FE, Traes_4BS_328B9AF7E, Traes_6DS_E609E56F7, Traes_7AL_7E63310D2, Traes_6AS_9762AE81D, Traes_4BL_E1444F579, Traes_3AL_3E7A09468, Traes_5DL_C62FD6FFD, Traes_5DS_03055819D, Traes_2AS_711B04739, Traes_5AL_F8FD20EF8, Traes_7DS_E4165A1A4, Traes_5DL_5BC879EE3, EPlTAEG00000004034, Traes_4DS_DD4B05441, Traes_7DL_B5B9EC07F, Traes_5BL_25277B66A, EPlTAEG00000003406, Traes_2BS_DEEA7F991, Traes_2AS_8ADD436DA, Traes_1BL_CBF0FD02A,
Traes_4BL_70308D47F, Traes_7BL_9FA317AF5, TRAES3BF067800180CFD_g, Traes_1AS_2814AC9A2, Traes_6DS_D6EEC8931, Traes_7DL_4CB08F0CE, Traes_7DL_F72543C0A, Traes_3B_8DB2CF05A, Traes_4DS_65D91A7E1, Traes_2AL_65F61C257, Traes_7BL_8C24C1025, Traes_1BS_0777089911, EPlTAEG00000006626, Traes_5BL_634C3B43F, Traes_1DS_C956298DF1, Traes_6BS_5CEEBA655, Traes_2DS_4DFA45B2F, Traes_1AL_2B6445BA7, Traes_4AL_360D370FF, EPlTAEG00000008852, EPlTAEG00000001997, Traes_1BS_7C417FD83, Traes_6DL_6A460865F, Traes_3DS_2231A4214, Traes_2BL_E8FB6539E,
Traes_1DL_AC3017027, Traes_1BL_B9BA70D12, Traes_7BL_F76133C09, Traes_2AS_995A27C9E, TRAES3BF065400170CFD_g, EPlTAEG00000000394, Traes_3DL_42D951A61, Traes_6DS_3A1EA267A, EPlTAEG00000003767, Traes_4BS_D13DA131B, Traes_4BL_149C27671, Traes_5BS_BA3D2CD42, Traes_7DS_4DEA78993, Traes_5DS_6FB1116D1, EPlTAEG00000004267, Traes_4BS_34C1452B2, Traes_5DS_75533A225, Traes_2DS_E75C5D4AC, Traes_1DL_FF32EE5CB, Traes_6DS_07770C856, Traes_2AS_C2A953FC4, Traes_5AL_EA9B67045, Traes_5DL_DA76A0727, EPlTAEG00000002136, Traes_2AS_E0AFA6D18,
Traes_4AS_EFC609145, Traes_1BL_2CB2C53C1, Traes_6AS_A6AC6B33F, Traes_7DS_75DABFEA7, Traes_2BS_47F79F636, Traes_2BS_D32231DB0, Traes_6AL_F1498FCA7, Traes_2BL_88BBF0441, Traes_4BS_B5419CFA8, Traes_1AS_79A588F71, Traes_1BS_54C67F083, Traes_2BS_CB618F677, Traes_5AS_34C5341E4, Traes_4AS_C420DEB6D, Traes_5BL_DE2B4A076, Traes_5BL_672642904, TRAES3BF026700020CFD_g, Traes_1AS_1BCCE78E0, TRAES3BF092000190CFD_g, Traes_2BL_60834CAE2, Traes_1BL_6F28C0314, EPlTAEG00000009117, TRAES3BF062700030CFD_g, Traes_2AL_5D553BA8A, Traes_7DS_590A04FEB,
TRAES3BF023000030CFD_TG, Traes_3DL_EB659814C, TRAES3BF030100040CFD_g, Traes_4DS_BB8CB1250, Traes_1BL_C9DE3E14F, TRAES3BF068900020CFD_g, Traes_6BL_991C00107, Traes_6DS_611B7FFC2, Traes_3DL_A55008732, Traes_1DL_A1E744B1D, Traes_7BS_848EB07AD, Traes_5BL_78AFC51C82, Traes_4DL_2CC7963CE, Traes_7DL_8A9E7B85C, Traes_7DS_7B5D55983, Traes_6AS_F88248906, Traes_1AL_1F3FBE952, EPlTAEG00000008483, TRAES3BF106100080CFD_g, Traes_7DL_C53F194BA, Traes_7BS_628BF2818, Traes_7AS_B2176692F, Traes_6AS_EEEC60A4E, Traes_6BS_DCB87A648, Traes_4AL_7ADF570D9,
Traes_6BS_95C487FB9, EPlTAEG00000009118, EPlTAEG00000002519, Traes_2DL_B1D056BFE, Traes_2AL_E4B863BDB, Traes_2DS_4745F63E1, Traes_7BL_0B5D2BAF0, Traes_1AL_ED40F32FA, Traes_7BL_F5BA5CF50, Traes_1AL_99E1BA06E, Traes_1DL_CAED73BAB, Traes_7DS_9BEDE6270, Traes_1DS_1571BA3C8, Traes_4DL_47EDB60E0, Traes_6BL_B515119A2, Traes_6DS_99E1BA06E, Traes_6AS_80C96A4E51, Traes_5DS_1EA8393B0, Traes_2BL_270996F92, Traes_4DL_3F6E62DAB, Traes_7DL_0777089911, EPlTAEG00000005576, Traes_6AL_02ECEFFB7, Traes_2BS_4E07DACE7, Traes_4AS_513DFF78C,
Traes_5BL_16D3D8BEC, Traes_5DS_9F8FFD461, Traes_1BS_F348B884F, TRAES3BF268000030CFD_g, Traes_4DS_F3B53CB8E, Traes_2BS_51C9391F91, Traes_7AS_A4D9F84F11, Traes_4BL_C8067812A, TRAES3BF034200020CFD_g, Traes_6DL_E51E02BBB, Traes_5DS_FDD00EE4A, Traes_3B_419B0A6A8, Traes_2AS_C2AD0D8B5, Traes_2AL_145AC6115, Traes_5DL_84D0A7030, Traes_6DL_12B2487BC, Traes_4DL_924C61515, Traes_5BL_78AFC51C81, Traes_6BL_077708991, Traes_6BL_48BD962F6, Traes_5BS_22FF0B5DE, Traes_2DL_DFD9D65B3, Traes_3DS_237382675, Traes_5AL_E03FF5EC3, EPlTAEG00000004065,
Traes_2AL_32CEE7016, Traes_4DL_7A07A4D88, Traes_2AL_5F2200F4A, Traes_2AL_9FC9ADC69, TRAES3BF052700320CFD_g, Traes_2BL_F37297C1B, Traes_6BS_548A7D43C, Traes_7DS_687DE5A2A, Traes_2AL_85E115094, Traes_5AL_F774FA889, Traes_5DL_8DFB259AB, Traes_4AL_46C6D02D6, Traes_1AL_131B6251B, Traes_3AL_3ACAED752, TRAES3BF037100010CFD_RG, Traes_7DS_CE95E717C, Traes_3DS_4D86C4E28, Traes_3DL_D2A2C16C2, Traes_3DL_5625A45DD, Traes_7DS_04F16455B, Traes_7DL_96244CFAD, Traes_6BL_EFAF71592, Traes_2BL_6F776BFA0, Traes_5AL_3AD3D4BCE, Traes_4DL_5915E57D0,
Traes_5DL_3C48E8747, Traes_4DL_2F3B21C03, Traes_4BL_ECB2A1411, Traes_4DS_080C3A615, Traes_2DS_99E1BA06E, Traes_6DS_8226AF580, Traes_5BS_45E19A65C, Traes_1DS_C956298DF, Traes_3AL_883A4805C, EPlTAEG00000008170, EPlTAEG00000009045, Traes_5BL_63BE8E19B, Traes_5BL_CC9E65237, Traes_5DL_58CE88F07, Traes_6DL_873FBA5C3, Traes_5BL_CD93C29F2, Traes_4AL_230A15442, Traes_2AS_4ABCC7848, Traes_1DL_458292839, Traes_4DS_FFB8953E7, Traes_2AL_189D6889B, Traes_2AL_EC7E877F51, Traes_2BL_EBBCD9AC4, Traes_6AL_78AE4531C, Traes_2BL_5FF85C7F2,
Traes_3DL_3DB9F1EC5, Traes_7DS_0D1C03C27, Traes_5DL_27BC2D8FE, EPlTAEG00000003745, Traes_2BL_78014DF6E, TRAES3BF136400020CFD_g, Traes_2BL_1395C82D5, Traes_5AL_89A09BC1B, EPlTAEG00000007702, TRAES3BF094100030CFD_g, Traes_1BL_714F4E4AC, Traes_2AL_0D81DFB10, Traes_7DL_2DE9D2B041, Traes_5AL_23317C348, Traes_2BL_63CB9A0E1, Traes_5DS_F49283B77, Traes_6AS_F9770B3A1, Traes_6BS_CBD931158, Traes_1BL_AD3B0CEF5, EPlTAEG00000006402, Traes_4AL_029762F50, Traes_1DL_09C78ED4B, Traes_1AS_343F208CE, Traes_1DL_435A9788C, Traes_2DL_9E6DF03A0,
Traes_4BL_BBD90FBEE, Traes_3AS_C77080617, Traes_5BL_FF901F1C0, Traes_2DL_2E867A429, Traes_2AS_DCBDF6099, TRAES3BF154600040CFD_g, EPlTAEG00000000059, TRAES3BF080100100CFD_g, Traes_4BL_077708991, Traes_6BS_85F8D79AD, Traes_2DS_BBACA8F7F, Traes_3DS_9B5001490, Traes_2BS_5A01F0B2E, TRAES3BF010800040CFD_g, EPlTAEG00000010167, Traes_5DS_F8172A424, EPlTAEG00000007326, Traes_5DL_045743720, Traes_1DL_2798D10DB, TRAES3BF028700070CFD_g, EPlTAEG00000004243, EPlTAEG00000003387, Traes_1AL_9092735FA, Traes_6DL_E4CEA355F, Traes_1DL_6CAC578F9,
Traes_6BL_C0736EBE6, Traes_5BL_06F9CDF0F, TRAES3BF157000050CFD_g, TRAES3BF026500150CFD_g, Traes_3DL_77E4040F5, Traes_6AL_1463614EC, Traes_1AS_DD0497955, Traes_5DL_6F9217876, Traes_5BL_C7085F300, Traes_2BS_3F2EDD7AB, Traes_2DS_DB8B7577B, TRAES3BF026100010CFD_g, Traes_4AL_F15D6F5BC, EPlTAEG00000001373, Traes_5BL_EF68B9D80, Traes_1AL_D1D3D8571, Traes_6DS_ED6654E20, Traes_5DL_139569C51, EPlTAEG00000000305, Traes_6BS_215AEEA86, TRAES3BF163900010CFD_g, Traes_7BS_E3E8C9AAE, Traes_2DL_DB5A03CE5, Traes_1AL_40D1E0954, Traes_2AL_2AA7D7D92,
Traes_7DL_DEAB90162, Traes_3DS_F06D2F641, Traes_5DL_BA6A0FC20, EPlTAEG00000000371, Traes_7AL_554AA053B, EPlTAEG00000006120, Traes_3DL_67B0AAC93, Traes_4AL_20224E98A, Traes_6DL_9DB515FBE, Traes_1BL_C561F1CC5, Traes_2AL_BFEF7FF92, Traes_2AS_C7708DAD5, Traes_7AS_C309559E5, Traes_7AS_ECB2A453C, Traes_5DL_933F30593, Traes_7AL_5679550BA, Traes_1AS_EC0C21510, Traes_3AS_6AFEC038B, Traes_7BS_BA72749A5, EPlTAEG00000001699, Traes_1BL_CC812D7C7, Traes_5BL_E942C6ACB, Traes_7BL_CEB031295, Traes_6BS_34FF53474, Traes_7AS_F46AC277B,
TRAES3BF058400020CFD_g, EPlTAEG00000007734, Traes_1AL_68F9D9453, Traes_5BL_0DF672776, Traes_7AL_827CB1FF5, Traes_5BL_BD9D296A2, Traes_7BL_6279CEDF3, Traes_2BS_29C388771, TRAES3BF044100080CFD_g, Traes_5BL_96AAD5F61, Traes_6AL_99E1BA06E, Traes_4DL_9A258CF36, Traes_4DS_08BEA1CD61, TRAES3BF085200020CFD_g, Traes_4DS_5D2068E05, Traes_5BL_50D7AD026, Traes_5DL_3E0A9EAF5, EPlTAEG00000008298, Traes_3AL_164833F99, Traes_5DL_271C1EE10, Traes_4DL_399B0A341, Traes_7AS_A1BD9DFA1, Traes_5DS_1825410CB, Traes_4DS_0AC2D2E76, Traes_6DS_1CC1E2D05,
Traes_5DS_B794DCAD0, TRAES3BF073600060CFD_g, TRAES3BF110400020CFD_g, Traes_3AL_AF863C171, Traes_4DS_5B51DE424, Traes_6BL_276141C9F, Traes_1DL_8EECFC55E, Traes_7BL_3FA257C78, Traes_4BL_44010E331, Traes_2BS_F88743FDB, Traes_4AS_365CB9111, Traes_5DS_A9AB6377B, Traes_2DL_6BE9A3802, Traes_6BS_6E43FD28C, Traes_5DL_BC2E26C3B, Traes_1BS_0A01839E8, TRAES3BF101300030CFD_g, Traes_7DS_B2956D9E0, Traes_1AL_7D2EF644A, Traes_4BL_4F2FC2100, Traes_2AL_3AD448356, Traes_7DS_9ACFAD519, Traes_4DL_B21B78908, Traes_1DS_99E1BA06E, Traes_5DL_D4AC8C679,
EPlTAEG00000001727, Traes_3AL_3FFB14A77, EPlTAEG00000004421, Traes_5BS_1EF813E12, Traes_2BS_635806D07, Traes_6AS_80C96A4E5, Traes_5DL_B609E8891, Traes_5BS_9EE7AC3B9, TRAES3BF173900030CFD_g, Traes_2AS_ABD0952EF, Traes_5DL_EF721546E, Traes_6BL_D1672C1EF, Traes_2DL_7C51AF778, Traes_6AS_652C21F64, Traes_6AS_1EBF9858C, Traes_4AL_8D0B3F9BC, Traes_7BL_1AB45EC08, Traes_2DS_BE6EF1902, EPlTAEG00000002333, Traes_2DL_DFD269693, TRAES3BF001200040CFD_g, Traes_7BS_550E8073A, Traes_5DL_BD7FE7805, Traes_5BL_9010C082A, TRAES3BF279900050CFD_g,
EPlTAEG00000006028, Traes_1DL_7D07EB7CA, Traes_6DS_96A7271C1, Traes_6DL_B25D01F8D, Traes_5AL_1F036C034, Traes_5AS_320B6A5C2, Traes_4BL_D9458F705, EPlTAEG00000008460, Traes_2DL_990F89D1A, Traes_6AS_2F7D2E4C3, Traes_2BS_AE484A8C3, Traes_2BS_221659629, Traes_5BS_5A27D3130, Traes_1BS_4575C99A4, Traes_2BS_559E90302, Traes_1AL_C2313FF27, EPlTAEG00000002324, Traes_4AL_D2D7703821, EPlTAEG00000008383, Traes_4BS_E159CEEDF, Traes_1BL_17F16DCDF, Traes_2BL_33C25D222, Traes_3AL_9FC13B618, Traes_4BS_E229BB802, Traes_4BS_99E1BA06E1,
Traes_2AL_001146546, Traes_1AL_5A4E3C4FC, TRAES3BF002800020CFD_g, Traes_2DS_BC7C28E02, Traes_3AS_1DEBF1E8B, Traes_1DL_07672A883, Traes_3DL_8AAFB7B06, Traes_5DL_DF2063643, Traes_1BS_99E1BA06E, Traes_1BL_1656BF203, Traes_5BS_C46781248, EPlTAEG00000003152, Traes_1BS_F0F83F6BE, Traes_3DS_FA40EBC84, Traes_2BS_10B4AC7D5, Traes_1DS_E27E9EDCD, Traes_6AS_50BE5D59F, EPlTAEG00000006811, Traes_1BS_4E905855D, Traes_2BL_DD9A5549E, TRAES3BF050800350CFD_g, Traes_4BS_A5475B778, Traes_4AL_37B6568C5, Traes_4DL_258AD9567, Traes_5BL_78AFC51C8,
Traes_3DL_4FF80F0AC, Traes_6AS_BB47E0741, Traes_7DL_309DAB5A7, EPlTAEG00000003602, Traes_3AS_077708991, Traes_7DS_7254A96B4, Traes_2AS_99E1BA06E, Traes_6DL_E5423261A, Traes_4BL_CD4828EAF, Traes_5DL_C80C22496, Traes_4BS_3BCDF0612, Traes_2DS_E41EC8E3B, Traes_5BL_66F120E1A, Traes_7AL_0D56049EE, Traes_2DL_7492178B0, Traes_7DS_A4FB36DC5, Traes_6DS_C8E3B2A34, Traes_5DL_0683E088B, Traes_2AL_8A6770FF8, Traes_5BL_99E1BA06E, Traes_5BL_533F95556, Traes_4AL_1F52364121, Traes_2AL_85E1150941, Traes_2DS_BE32B643F, Traes_3DS_FA0725BB1,
Traes_2BL_DD37344C5, Traes_2DS_742323D13, Traes_7DL_A47264459, Traes_7BS_D2A48E15A, Traes_4AS_A87472562, Traes_7DL_5BD0D4BD1, Traes_4BL_BED8EA76D, Traes_2DS_DFADDF6CE, Traes_7AS_B53D5A7EF, Traes_7BS_797989906, Traes_3AL_B85563986, TRAES3BF245600010CFD_g, Traes_7BS_6B4A15C2C, Traes_2BS_665918AB4, Traes_2DL_4ABC23364, Traes_7DL_48784A0AF, Traes_4BS_37F3410BE, Traes_5DS_775F770D9, Traes_7AS_CE408B10A, Traes_4DL_00F68778B, Traes_4AS_DE45C79E5, Traes_5DL_957FBA564, Traes_6DS_A4316050C, EPlTAEG00000000623, Traes_7DS_53584A6AD,
Traes_7BL_EE441A3E0, TRAES3BF059800010CFD_g, EPlTAEG00000004271, Traes_3DL_96D110879, Traes_6DL_2C6F5CE1E, Traes_4BL_3789B0D1F, Traes_1DS_666906483, Traes_7BL_D29452667, Traes_1DS_66857CD3F, TRAES3BF063600160CFD_g, Traes_3B_827590E28, EPlTAEG00000006200, EPlTAEG00000004848, Traes_5BL_630B8A0B9, Traes_4BL_A3EA3D404, Traes_4AL_C2CCF108E, Traes_2BS_6CC492AEA, Traes_2AS_BA5EB39CB, Traes_1BL_B8E5E66B9, Traes_2AS_796DAC11B, Traes_4DL_1AAF724AA1, TRAES3BF151800010CFD_g, TRAES3BF032000220CFD_g, Traes_7DL_57C7B2136, Traes_6AS_0C4789756,
Traes_7AS_2AFC04957, Traes_6BL_C802F81B8, Traes_4BS_7FBA51DE5, Traes_2AL_0FCFF1120, Traes_7BS_58BDA855F, EPlTAEG00000008532, Traes_5DL_9935B1BF4, Traes_7AS_7D07DDD58, Traes_4DL_077708991, Traes_4AL_65DF744B71, TRAES3BF034600030CFD_g, Traes_6BS_07E2E6601, Traes_1AS_3CF969B6A, Traes_3B_E4896C4E9, Traes_7DL_596F25148, Traes_4AL_D0CD5F26D, Traes_7DS_1D44614AE, Traes_2BL_15A11F2A7, Traes_2BS_82AD7423C1, Traes_4DS_4D2541917, Traes_4BS_E26DE403E, Traes_4BL_10608C067, TRAES3BF114300050CFD_g, EPlTAEG00000002487, Traes_5BL_35AB5F3FB,
Traes_4DS_2A1467740, EPlTAEG00000007582, EPlTAEG00000006209, Traes_6DL_810EC5733, Traes_5DL_5661E2B4E, Traes_2AL_3B1E75A20, Traes_5DS_474E95D8B, Traes_2DL_F2399C221, Traes_4BL_ECD20BE67, EPlTAEG00000004474, Traes_5DL_33053A549, EPlTAEG00000004666, Traes_7AL_6E220ADA0, Traes_7DS_207F45C1F, Traes_2DS_4584EF4B2, Traes_1BL_6B5C1CDD3, Traes_4AL_B68D8BBCF, Traes_7DL_F9C6F0137, Traes_5AL_72A928516, Traes_5AS_BD7A39353, Traes_7AS_A4D9F84F1, Traes_5AS_0B1FD1E0F, Traes_7DL_EFF6D99B7, Traes_2BL_EB792A35E, Traes_3DS_310713D35,
Traes_7BS_BDA361F41, EPlTAEG00000005311, Traes_3DS_3BCB7698D, Traes_6DS_D80CC31AC, TRAES3BF015800040CFD_g, Traes_5DL_E0456129E, Traes_2BL_52A703ADE, Traes_3DL_501C1BE53, Traes_5BL_38EDFF349, Traes_5AL_008D74BB1, Traes_2AS_54CD5FFED, Traes_7BL_5CCEE46A5, Traes_2BL_64BD73A7C, EPlTAEG00000001874, Traes_4BS_CB3ADF5B0, Traes_3AL_CD031F614, Traes_5BL_AB6370F5F, Traes_7AS_B16A72F4C, EPlTAEG00000001517, Traes_2BS_69150727C, Traes_5DL_9C4EA29FC, Traes_1BL_42ED1C91E, Traes_2AS_76D816EE4, Traes_7AL_D1109826B, Traes_6DS_A874FE050,
Traes_6AS_B0A856AF6, Traes_5AL_1A385DD24, TRAES3BF128200010CFD_g, Traes_2BL_465878523, Traes_7BS_D71F211AC, Traes_6DL_DB4DDFB82, Traes_5DS_9291E3AD5, Traes_5DL_057E08580, Traes_4DL_7C6140BA4, Traes_3B_419B0A6A81, Traes_1AS_429D67C42, Traes_7DL_F991E9846, Traes_6AS_249B49835, Traes_7DL_077708991, Traes_3AL_1BC9B0156, Traes_4AL_CDBA6A025, Traes_7DL_392C675C7, EPlTAEG00000005080, TRAES3BF026500140CFD_g, Traes_4BS_4D68DF20E, Traes_2BS_B17F0BCE8, Traes_5AL_557BCB47E, Traes_6DS_FF73B1472, Traes_4AS_00A947384, Traes_5DL_E1F979C63,
Traes_4DS_AEEF6FF24, Traes_7DL_E5132D086, Traes_5BL_9282A3E81, Traes_5BL_155ABEB8D, Traes_5DS_FDEFA1A84, Traes_6DL_5E941F383, Traes_7DL_5C4141D26, Traes_7BS_A9247818A, Traes_5DL_F8A28E069, Traes_6AL_2DEA3F5A9, Traes_6BS_DCB87A6481, Traes_7DS_104AEA5CD, Traes_2DL_5A1CE8406, Traes_7BS_FF04E7BE3, Traes_1DS_6390AA4DD, Traes_5DL_3685C6B34, Traes_7DS_5C5951784, Traes_5AS_4499D832B, Traes_7DL_6D797FC981, Traes_5BS_B18FE1F68, Traes_5BL_2F6B306DD, Traes_5DL_FC5972A0C, Traes_3DL_6BFD464C6, EPlTAEG00000000036, TRAES3BF054200010CFD_g,
Traes_5DS_99E1BA06E, Traes_1AL_C5B0D565C, Traes_5DS_5A72A7F18, Traes_4DL_D0ADE3477, EPlTAEG00000006571, Traes_5BS_077708991, Traes_4AL_9623B2FCD, Traes_4BL_2A06558B4, Traes_1AS_A8D563B4D, Traes_1DS_6D083CB4A, Traes_6AS_A422743F4, Traes_7AS_643102EBE, Traes_4AL_4BE6FED19, Traes_2BL_B57B8018C, Traes_7AS_4E166C26F1, Traes_7DL_B8AD1C724, EPlTAEG00000009757, Traes_7AS_A9EA9F17B, Traes_1BL_FDBDB7E17, Traes_1BL_4B533E1BE, EPlTAEG00000008333, Traes_7BL_99E1BA06E1, Traes_2DS_E24DAA8E4, TRAES3BF273200010CFD_g, Traes_4AS_03B8A9241,
EPlTAEG00000004112, TRAES3BF026200150CFD_g, Traes_6AL_409C5F5C9, Traes_1BL_215BEDF54, Traes_2BL_57C499CED, Traes_2BS_16CA42546, Traes_7DS_B730C2C12, Traes_7BS_4985F31A7, EPlTAEG00000000497, Traes_1BL_CC64CA41E, Traes_2BL_E198EA9E0, Traes_5BL_2B137911F, Traes_2AL_99E1BA06E, Traes_4AS_BC0037B12, Traes_4AL_99E1BA06E, Traes_7BL_43C7643F71, Traes_2AS_8FCC59363, Traes_5AL_BDC9E2142, Traes_6BL_0DF2FD08F, Traes_3DS_2D152D7C4, Traes_6DL_3925E5524, Traes_2DS_C9635AFF7, Traes_2BS_2D11708D9, EPlTAEG00000004090, Traes_5DL_524A2F400,
Traes_6BL_407AE593D, Traes_7BL_44A22C7FC, Traes_4DL_4B844DF55, Traes_3DL_7F2900E33, Traes_7BL_BCA66B639, TRAES3BF142600020CFD_g, Traes_1DL_8809CD0A8, EPlTAEG00000009268, Traes_2AS_A9F768C2B, Traes_1BS_CE1237D8F, Traes_1DS_CA4185D11, Traes_7AS_4C731EEF7, Traes_4AL_A2A695E20, Traes_1BL_0FC91FDA0, TRAES3BF111500010CFD_g, Traes_1BL_7C037D478, EPlTAEG00000006475, Traes_5BL_1B562AB86, Traes_1BS_CCF9F5064, TRAES3BF082800220CFD_g, Traes_2AL_B729489CB, EPlTAEG00000007606, Traes_1AL_3254CE5D6, TRAES3BF116100030CFD_g, Traes_5DL_484EB7DA5,
Traes_5BS_261B58A2E, Traes_4DL_8A7ED374C, Traes_4DL_991C3125E, Traes_3AL_2C4CBA961, Traes_2AS_F55AA664F, EPlTAEG00000009012, TRAES3BF060500370CFD_g, Traes_7DL_A8C4FFABB, Traes_1BS_8927B4ADE, Traes_4BS_1DDA7659A, Traes_4DL_6EE5DD07E, Traes_5BS_1AC8D3009, Traes_4DL_C249031C0, Traes_7AL_ADB7BCC89, Traes_5AL_D64C26D0B, EPlTAEG00000001302, Traes_7DL_827C9E235, TRAES3BF063600180CFD_g, TRAES3BF090100080CFD_g, TRAES3BF046600020CFD_g, EPlTAEG00000007485, TRAES3BF001100030CFD_g, Traes_5AL_99E1BA06E, Traes_6AL_91F3E548F, Traes_3AS_373244E1C,
Traes_1AL_FA6209F98, Traes_6DL_560938816, Traes_7AL_1453BA604, EPlTAEG00000002133, TRAES3BF090100040CFD_g, Traes_2DL_578B02FA4, Traes_3DL_B7DA2C5EB, Traes_6AL_4211C8BD3, Traes_2AS_9D039310D, Traes_3DL_04373E16D, Traes_7DL_0594B66DA, Traes_2AL_09509FC0C, Traes_6BL_3C1D75E6F, Traes_7DL_8594B960E, Traes_5BL_52484F736, Traes_5BL_4A139A5DB, Traes_2BS_7AEB138EB, EPlTAEG00000001833, Traes_4BL_CF9F19D45, Traes_6AS_077708991, EPlTAEG00000003544, Traes_1BL_73B971FEF, Traes_4DL_CC64A40E5, Traes_1BS_1EEE57162, Traes_6AL_077708991,
Traes_6BS_EBCBE34CC, EPlTAEG00000008923, Traes_1AS_3451447E0, Traes_6BL_6F18AFCE3, Traes_2BS_BE14ED297, Traes_6BL_82815DC2E, Traes_4AL_15E7E9D5F, Traes_2BS_93E49A2FF, Traes_5BL_D81C2562D, Traes_3AS_AA474B823, Traes_7AL_10D566B34, Traes_3DL_B83A4A3A8, Traes_7BS_EE1EC001F, Traes_3AL_D805561BF, Traes_4DL_D34D725C9, EPlTAEG00000004888, Traes_5AL_B25387F99, Traes_5BL_65A9C2483, Traes_6AL_0A487FC86, Traes_5BL_964089395, Traes_4AS_D356C7AB3, Traes_1AL_455BFC5FD, Traes_4AL_302B94E40, EPlTAEG00000004121, EPlTAEG00000002242,
Traes_2BS_DB64E3B68, EPlTAEG00000000097, Traes_1DL_8D89E0813, Traes_5BL_39E24046D, Traes_1BS_D3E61FF03, Traes_2BL_4F5F9BF8A, Traes_3AL_028E24CDE, Traes_3DL_F497F067C, Traes_6AL_5A650095E, Traes_4AL_1F5236412, Traes_4DS_17FF5683F, Traes_4AL_E18878CF5, TRAES3BF042900010CFD_g, Traes_6BL_CE5B65CDC, Traes_1BS_70E91236D, Traes_4AS_CDE15123E, Traes_5BL_1CD5A025E, Traes_3AL_BB47831B4, Traes_4BS_5AC244927, Traes_7AL_61D317A85, Traes_4AL_8ECAE34E1, TRAES3BF044000130CFD_g, Traes_7DS_4079CFD9B, Traes_4DL_ED5D1D412, Traes_5DS_077708991,
Traes_6AL_31989CE3F, Traes_2BL_DE2EE6910, Traes_1AS_92E04BC2B, Traes_2BL_AE6424882, Traes_5AL_7AC12A716, Traes_7DS_9E676A2C7, Traes_2DS_C52C4BA0D, Traes_1DL_598A30CC8, EPlTAEG00000003564, Traes_4DL_ED76156BD, Traes_3DL_A037F614E, Traes_6DS_2B355DBEB, Traes_7DL_0F77C6276, Traes_6BS_D999C1048, Traes_2DS_3144316AD, Traes_7BL_E9E354F9B1, Traes_4BL_121EFC9C6, Traes_7DS_C0D04B456, Traes_3AL_321987C41, Traes_5AL_D46B0E9E6, Traes_3DL_5D4C0328A, Traes_1DL_0BA729072, Traes_7AL_05373E5CA, Traes_7BL_046BC792F, Traes_7DL_12138DD12,
EPlTAEG00000002891, Traes_1AS_18C3A2A70, Traes_4BS_DD5E68382, Traes_1AL_3A72906C7, Traes_4AL_077708991, Traes_7DL_64905FA8B, Traes_4DS_982F0103E, EPlTAEG00000005629, Traes_4DS_5A4BF9532, Traes_2DL_077708991, Traes_6AS_D49C93E84, Traes_2DS_F661EA0C4, EPlTAEG00000006381, Traes_7BS_F8AD94CC4, Traes_6DL_DB4DDFB821, Traes_3DS_2666392C3, Traes_2BL_E5EBE00BB, EPlTAEG00000003369, Traes_4AL_243D27E68, Traes_1AL_38B253498, TRAES3BF084700010CFD_g, Traes_4AL_4905F070B, Traes_5BL_AA36BC1E0, Traes_2AL_E2D555429, Traes_5DL_358AFD72C,
Traes_5BS_1B2C9A6C9, Traes_4DS_97AC77E13, Traes_4AS_B0ACBA1F7, Traes_6DS_CA4B76463, Traes_6DL_E4E49CBD4, Traes_2BL_8F94BA476, Traes_1BL_2348A2BED, Traes_4BS_6B669D720, TRAES3BF115400050CFD_g, Traes_2DS_D014BDCA2, TRAES3BF080700070CFD_g, Traes_3DS_51D5FA82B, EPlTAEG00000004660, Traes_1AL_1543CA165, Traes_7DL_50ED7AFF4, Traes_2DL_3F872E536, Traes_6DS_C768527A4, Traes_4AS_3CF217174, EPlTAEG00000000464, Traes_5BS_50A50FBC7, Traes_1DL_6EBDA604E, Traes_1BL_8841FEA7E, Traes_2BS_AD3A6CF27, Traes_6DS_CFEDE04F6, TRAES3BF279000010CFD_TG,
Traes_1BS_077708991, Traes_5BL_9EB8DE389, TRAES3BF000900050CFD_g, TRAES3BF100600070CFD_g, Traes_7DL_86B6A31F5, Traes_3DL_2B0CC0C15, Traes_7BS_AF2D07B3C, Traes_6DS_05CAF5D04, Traes_4DL_827AD9161, TRAES3BF016700020CFD_g, Traes_1BS_77D2B4C0D, Traes_2BS_24273473D, Traes_2AL_ED7BE6E83, TRAES3BF060600090CFD_g, Traes_2DL_07EC83E96, Traes_2DS_3459C1E18, Traes_3AL_30C211BB7, Traes_3AS_77794D3E0, TRAES3BF118700020CFD_g, Traes_1BL_7D5F60286, Traes_2DS_8385DDCDC, Traes_4DS_3B4D921AD, Traes_2BS_A87D49831, EPlTAEG00000004426, Traes_6BS_6154C52CE,
Traes_5AS_2C9B49F4B, Traes_4BS_1AB10D33E, Traes_1AS_98C11E523, Traes_1AL_2A1F22E15, Traes_2DL_7511EDD3D, Traes_4BS_5419B1DE7, Traes_4BL_F79F81A2F, Traes_4AS_7F0337567, Traes_5AS_99E1BA06E, Traes_4BS_E5AE005AB, Traes_2AL_747B94B2A, EPlTAEG00000005466, Traes_7BS_EC55BFF7F, Traes_4DS_E2AFEFB98, Traes_6AL_E300E5DDF, Traes_2BS_E08B056F7, Traes_1AL_01792A417, Traes_3DL_D48BADFA0
